# RNA biosynthesis > RNA polymerase II-dependent transcription > transcription co-activation > MEDIATOR complex > middle module > component MED31

Organism: Selaginella moellendorffii
Source: MapMan bin assignment (PLAZA 5.0)

Genes assigned to this bin (1):
- SMO197G0072

Identifier: 15.3.4.4.2.6
Parent bin: RNA biosynthesis > RNA polymerase II-dependent transcription > transcription co-activation > MEDIATOR complex > middle module
